Arginine and proline metabolism - Yersinia aldovae
KEGG pathway yal00330
Organism: Yersinia aldovae (Prokaryotes > Bacteria > Enterobacteria > Yersinia)
The steps and any description are KEGG's general ones. This genome's genes are matched to them by orthology.
Class: Metabolism > Amino acid metabolism

## Arginine succinyltransferase pathway, arginine => glutamate (module M00879, complete in this genome)
(1) L-Arginine => N2-Succinyl-L-arginine. Succinyl-CoA + L-Arginine <=> CoA + N2-Succinyl-L-arginine (R00832, EC 2.3.1.109). Catalysed by arginine N-succinyltransferase: astA (AT01_647).
(2) N2-Succinyl-L-arginine => N2-Succinyl-L-ornithine. N2-Succinyl-L-arginine + 2 H2O <=> N2-Succinyl-L-ornithine + CO2 + 2 Ammonia (R04189, EC 3.5.3.23). Catalysed by succinylarginine dihydrolase: astB (AT01_645).
(3) N2-Succinyl-L-ornithine => N-Succinyl-L-glutamate 5-semialdehyde. N2-Succinyl-L-ornithine + 2-Oxoglutarate <=> N-Succinyl-L-glutamate 5-semialdehyde + L-Glutamate (R04217, EC 2.6.1.81). Catalysed by succinylornithine aminotransferase: astC (AT01_648).
(4) N-Succinyl-L-glutamate 5-semialdehyde => N-Succinyl-L-glutamate. N-Succinyl-L-glutamate 5-semialdehyde + NAD+ + H2O <=> N-Succinyl-L-glutamate + NADH + H+ (R05049, EC 1.2.1.71). Catalysed by succinylglutamic semialdehyde dehydrogenase: astD (AT01_646).
(5) N-Succinyl-L-glutamate => L-Glutamate. N-Succinyl-L-glutamate + H2O <=> L-Glutamate + Succinate (R00411, EC 3.5.1.96). Catalysed by succinylglutamate desuccinylase: astE (AT01_644).

## Proline biosynthesis, glutamate => proline (module M00015, complete in this genome)
(1) L-Glutamate => L-Glutamyl 5-phosphate. ATP + L-Glutamate <=> ADP + L-Glutamyl 5-phosphate (R00239, EC 2.7.2.11). Catalysed by glutamate 5-kinase: proB (AT01_1515).
(2) L-Glutamyl 5-phosphate => L-Glutamate 5-semialdehyde. L-Glutamate 5-semialdehyde + Orthophosphate + NADP+ <=> L-Glutamyl 5-phosphate + NADPH + H+ (R03313, EC 1.2.1.41). Catalysed by glutamate-5-semialdehyde dehydrogenase: proA (AT01_1514).
(3) L-Glutamate 5-semialdehyde <=> (S)-1-Pyrroline-5-carboxylate. L-Glutamate 5-semialdehyde <=> (S)-1-Pyrroline-5-carboxylate + H2O (R03314). Non-enzymatic.
(4) (S)-1-Pyrroline-5-carboxylate <=> L-Proline. L-Proline + NADP+ <=> (S)-1-Pyrroline-5-carboxylate + NADPH + H+ (R01251, EC 1.5.1.2). Catalysed by pyrroline-5-carboxylate reductase: proC (AT01_1755).

## Proline degradation, proline => glutamate (module M00970, complete in this genome)
(1) L-Proline => (S)-1-Pyrroline-5-carboxylate. L-Proline + Quinone <=> (S)-1-Pyrroline-5-carboxylate + Hydroquinone (R01253, EC 1.5.5.2). Catalysed by RHH-type transcriptional regulator, proline utilization regulon repressor / proline dehydrogenase / delta 1-pyrroline-5-carboxylate dehydrogenase: AT01_123.
(2) (S)-1-Pyrroline-5-carboxylate <=> L-Glutamate 5-semialdehyde. L-Glutamate 5-semialdehyde <=> (S)-1-Pyrroline-5-carboxylate + H2O (R03314). Non-enzymatic.
(3) L-Glutamate 5-semialdehyde => L-Glutamate. L-Glutamate 5-semialdehyde + NADP+ + H2O <=> L-Glutamate + NADPH + H+ (R13148, EC 1.2.1.88). Catalysed by RHH-type transcriptional regulator, proline utilization regulon repressor / proline dehydrogenase / delta 1-pyrroline-5-carboxylate dehydrogenase: AT01_123.

## Polyamine biosynthesis, arginine => agmatine => putrescine => spermidine (module M00133, partly present)
(1) L-Arginine => Agmatine. L-Arginine <=> Agmatine + CO2 (R00566, EC 4.1.1.19). Catalysed by arginine decarboxylase: speA (AT01_1740).
(2) Agmatine => Putrescine. Reaction R01157. No gene is listed for this step.
(3) New starting compound: S-Adenosyl-L-methionine => S-Adenosylmethioninamine. S-Adenosyl-L-methionine + H+ <=> S-Adenosylmethioninamine + CO2 (R00178, EC 4.1.1.50). Catalysed by S-adenosylmethionine decarboxylase: speD (AT01_3234).
(4) S-Adenosylmethioninamine + Putrescine => Spermidine. S-Adenosylmethioninamine + Putrescine <=> 5'-Methylthioadenosine + Spermidine (R01920, EC 2.5.1.16). Catalysed by spermidine synthase: speE (AT01_3235).

## Further reactions
* (S)-1-Pyrroline-5-carboxylate <=> L-Proline. L-Proline + NAD+ <=> (S)-1-Pyrroline-5-carboxylate + NADH + H+ (R01248, EC 1.5.1.2). Catalysed by pyrroline-5-carboxylate reductase: proC.
* L-Ornithine => Putrescine. L-Ornithine <=> Putrescine + CO2 (R00670, EC 4.1.1.17). Catalysed by ornithine decarboxylase: AT01_2986.
* Agmatine => N-Carbamoylputrescine. Agmatine + H2O <=> N-Carbamoylputrescine + Ammonia (R01416, EC 3.5.3.12). Catalysed by agmatine deiminase: aguA (AT01_1752).
* N-Carbamoylputrescine => Putrescine. N-Carbamoylputrescine + H2O <=> Putrescine + CO2 + Ammonia (R01152, EC 3.5.1.53). Catalysed by N-carbamoylputrescine amidase: aguB (AT01_1751).
* Putrescine => N-Acetylputrescine. Acetyl-CoA + Putrescine <=> CoA + N-Acetylputrescine (R01154, EC 2.3.1.57). Catalysed by diamine N-acetyltransferase: speG (AT01_3593).
* Creatinine => N-Methylhydantoin. Creatinine + H2O <=> N-Methylhydantoin + Ammonia (R02922, EC 3.5.4.21). Catalysed by cytosine/creatinine deaminase: codA (AT01_2711).
* L-Glutamate 5-semialdehyde => L-Glutamate. L-Glutamate 5-semialdehyde + NAD+ + H2O <=> L-Glutamate + NADH + H+ (R00245, EC 1.2.1.88). Catalysed by RHH-type transcriptional regulator, proline utilization regulon repressor / proline dehydrogenase / delta 1-pyrroline-5-carboxylate dehydrogenase: AT01_123.
* (S)-1-Pyrroline-5-carboxylate => L-Glutamate. (S)-1-Pyrroline-5-carboxylate + NAD+ + 2 H2O <=> L-Glutamate + NADH + H+ (R00707, EC 1.2.1.88). Catalysed by RHH-type transcriptional regulator, proline utilization regulon repressor / proline dehydrogenase / delta 1-pyrroline-5-carboxylate dehydrogenase: AT01_123.
* L-1-Pyrroline-3-hydroxy-5-carboxylate => Hydroxyproline. Hydroxyproline + NAD+ <=> L-1-Pyrroline-3-hydroxy-5-carboxylate + NADH + H+ (R03291, EC 1.5.1.2). Catalysed by pyrroline-5-carboxylate reductase: proC.
* L-1-Pyrroline-3-hydroxy-5-carboxylate => Hydroxyproline. Hydroxyproline + NADP+ <=> L-1-Pyrroline-3-hydroxy-5-carboxylate + NADPH + H+ (R03293, EC 1.5.1.2). Catalysed by pyrroline-5-carboxylate reductase: proC.
* L-4-Hydroxyglutamate semialdehyde => L-erythro-4-Hydroxyglutamate. L-erythro-4-Hydroxyglutamate + NADH + H+ <=> L-4-Hydroxyglutamate semialdehyde + NAD+ + H2O (R05051, EC 1.2.1.88). Catalysed by RHH-type transcriptional regulator, proline utilization regulon repressor / proline dehydrogenase / delta 1-pyrroline-5-carboxylate dehydrogenase: AT01_123.
* L-erythro-4-Hydroxyglutamate => (4R)-4-Hydroxy-2-oxoglutarate. L-erythro-4-Hydroxyglutamate + 2-Oxoglutarate <=> (4R)-4-Hydroxy-2-oxoglutarate + L-Glutamate (R05052, EC 2.6.1.1). Catalysed by aspartate aminotransferase: aspC (AT01_951).
* L-1-Pyrroline-3-hydroxy-5-carboxylate => L-erythro-4-Hydroxyglutamate. L-1-Pyrroline-3-hydroxy-5-carboxylate + NAD+ + 2 H2O <=> L-erythro-4-Hydroxyglutamate + NADH + H+ (R04444, EC 1.2.1.88). Catalysed by RHH-type transcriptional regulator, proline utilization regulon repressor / proline dehydrogenase / delta 1-pyrroline-5-carboxylate dehydrogenase: AT01_123.
* L-1-Pyrroline-3-hydroxy-5-carboxylate => L-erythro-4-Hydroxyglutamate. L-1-Pyrroline-3-hydroxy-5-carboxylate + NADP+ + 2 H2O <=> L-erythro-4-Hydroxyglutamate + NADPH + H+ (R04445, EC 1.2.1.88). Catalysed by RHH-type transcriptional regulator, proline utilization regulon repressor / proline dehydrogenase / delta 1-pyrroline-5-carboxylate dehydrogenase: AT01_123.
* Peptide => L-Proline. Peptide + H2O <=> L-Proline + Peptide (R00135, EC 3.4.11.5). Catalysed by proline iminopeptidase: pip (AT01_794).

## Compounds on the reference map, across all species
Peptide; S-Adenosyl-L-methionine; Pyruvate; L-Glutamate; Glyoxylate; L-Arginine; L-Ornithine; Urea; Putrescine; L-Proline; Agmatine; Sarcosine; p-Coumaroyl-CoA; Creatine; Spermidine; 4-Aminobutanoate; Feruloyl-CoA; 5-Aminopentanoate; N-Carbamoylputrescine; L-Aspartate 4-semialdehyde; Nitric oxide; 4-Aminobutyraldehyde; Guanidinoacetate; Spermine; D-Proline; Creatinine; Homocarnosine; 1,3-Diaminopropane; 4-Guanidinobutanoate; N-Carbamoylsarcosine; 5-Amino-2-oxopentanoic acid; S-Adenosylmethioninamine; Hydroxyproline; L-Glutamate 5-semialdehyde; N-Acetyl-L-glutamate 5-semialdehyde; Nopaline; Phosphocreatine; N-Methylhydantoin; 4-Guanidinobutanal; N-Acetylputrescine; 4-Acetamidobutanoate; 4-Guanidinobutanamide; Phosphoguanidinoacetate; L-Glutamyl 5-phosphate; N2-Succinyl-L-arginine; Norspermidine; N2-Succinyl-L-ornithine; 1-Pyrroline-2-carboxylate; 5-Guanidino-2-oxopentanoate; (S)-1-Pyrroline-5-carboxylate; Octopine; L-1-Pyrroline-3-hydroxy-5-carboxylate; trans-3-Hydroxy-L-proline; N-Succinyl-L-glutamate; N-Succinyl-L-glutamate 5-semialdehyde; N(omega)-Hydroxyarginine; N4-Acetylaminobutanal; L-4-Hydroxyglutamate semialdehyde; L-Arginine phosphate; (4R)-4-Hydroxy-2-oxoglutarate; L-erythro-4-Hydroxyglutamate; Feruloylputrescine; gamma-L-Glutamylputrescine; gamma-Glutamyl-gamma-aminobutyraldehyde; 4-(L-gamma-Glutamylamino)butanoate; Carboxyspermidine; Carboxynorspermidine; p-Coumaroylputrescine; cis-3-Hydroxy-L-proline; N1-(3-Aminopropyl)agmatine; N1-[(S)-3-amino-3-carboxypropyl]agmatine

## Modules complete in this genome
* Proline biosynthesis, glutamate => proline (M00015)
* Arginine succinyltransferase pathway, arginine => glutamate (M00879)
* Proline degradation, proline => glutamate (M00970)

## Related pathways
* Citrate cycle (TCA cycle); Arginine biosynthesis; Alanine, aspartate and glutamate metabolism; Glycine, serine and threonine metabolism; Cysteine and methionine metabolism; Lysine degradation; beta-Alanine metabolism; D-Amino acid metabolism; Glutathione metabolism; Glyoxylate and dicarboxylate metabolism; Butanoate metabolism; Pantothenate and CoA biosynthesis
